AGORA2 Lactobacillus animalis ERR2221280: Glycolysis/gluconeogenesis
Organism: Lactobacillus animalis ERR2221280
27 reactions and 32 genes.
Reactions are grouped by the subsystem they have in other AGORA2 strains.

1. 6-phospho-beta-glucosidase, EC 3.2.1.86
   H2O + Salicin 6-phosphate -> 2-(Hydroxymethyl)phenol + D-Glucose 6-phosphate  (cytoplasm)
   Genes: ERR2221280.contigs.RAST.CDS.760 or ERR2221280.contigs.RAST.CDS.1295 or ERR2221280.contigs.RAST.CDS.1707

2. alpha-D-Glucose 6-phosphate ketol-isomerase, EC 5.3.1.9
   D-Glucose 6-phosphate <-> beta-D-glucose 6-phosphate  (cytoplasm)
   Genes: ERR2221280.contigs.RAST.CDS.253

3. beta-D-Glucose 6-phosphate ketol-isomerase, EC 5.3.1.9
   beta-D-glucose 6-phosphate <-> D-Fructose 6-phosphate  (cytoplasm)
   Genes: ERR2221280.contigs.RAST.CDS.253

4. Phosphofructokinase, EC 2.7.1.11
   ATP + D-Fructose 6-phosphate -> ADP + D-Fructose 1,6-bisphosphate + H+  (cytoplasm)
   Genes: ERR2221280.contigs.RAST.CDS.1132

5. Fructose-Bisphosphate Aldolase, EC 4.1.2.13
   D-Fructose 1,6-bisphosphate <-> Dihydroxyacetone phosphate + Glyceraldehyde 3-phosphate  (cytoplasm)
   Genes: ERR2221280.contigs.RAST.CDS.262

6. Triose-Phosphate Isomerase, EC 5.3.1.1
   Dihydroxyacetone phosphate <-> Glyceraldehyde 3-phosphate  (cytoplasm)
   Genes: ERR2221280.contigs.RAST.CDS.1591

7. Glyceraldehyde-3-Phosphate Dehydrogenase, EC 1.2.1.12, 1.2.1.59
   Glyceraldehyde 3-phosphate + NAD+ + phosphate <-> 3-Phospho-D-glyceroyl phosphate + H+ + NADH  (cytoplasm)
   Genes: ERR2221280.contigs.RAST.CDS.1593

8. Phosphoglycerate Kinase, EC 2.7.2.3
   3-Phospho-D-glycerate + ATP <-> 3-Phospho-D-glyceroyl phosphate + ADP  (cytoplasm)
   Genes: ERR2221280.contigs.RAST.CDS.1592

9. Glucose-6-Phosphate Isomerase, EC 5.3.1.9
   D-Glucose 6-phosphate <-> D-Fructose 6-phosphate  (cytoplasm)
   Genes: ERR2221280.contigs.RAST.CDS.253

10. phosphoglucomutase, EC 5.4.2.2
   beta D-Glucose 1-phosphate <-> beta-D-glucose 6-phosphate  (cytoplasm)
   Genes: ERR2221280.contigs.RAST.CDS.697

11. Salicin 6 phosphate glucohydrolase, EC 3.2.1.86
   H2O + Salicin 6-phosphate -> 2-(Hydroxymethyl)phenol + beta-D-glucose 6-phosphate  (cytoplasm)
   Genes: ERR2221280.contigs.RAST.CDS.1295 or ERR2221280.contigs.RAST.CDS.760 or ERR2221280.contigs.RAST.CDS.1707

12. Arbutin 6-phosphate glucohydrolase, EC 3.2.1.86
   Arbutin 6-phosphate + H2O -> D-Glucose 6-phosphate + Hydroquinone  (cytoplasm)
   Genes: ERR2221280.contigs.RAST.CDS.1707 or ERR2221280.contigs.RAST.CDS.1295 or ERR2221280.contigs.RAST.CDS.760

13. Arbutin 6-phosphate glucohydrolase, EC 3.2.1.86
   Arbutin 6-phosphate + H2O -> beta-D-glucose 6-phosphate + Hydroquinone  (cytoplasm)
   Genes: ERR2221280.contigs.RAST.CDS.760 or ERR2221280.contigs.RAST.CDS.1295 or ERR2221280.contigs.RAST.CDS.1707

14. alcohol dehydrogenase (ethanol), EC 1.1.1.1, 1.1.1.71
   Ethanol + NAD+ <-> Acetaldehyde + H+ + NADH  (cytoplasm)
   Genes: ERR2221280.contigs.RAST.CDS.625 or ERR2221280.contigs.RAST.CDS.1739 or ERR2221280.contigs.RAST.CDS.601 or ERR2221280.contigs.RAST.CDS.1375 or ERR2221280.contigs.RAST.CDS.1823

15. 6-phospho-beta-glucosidase, EC 3.2.1.86
   6-Phospho-beta-D-glucosyl-(1,4)-D-glucose + H2O -> D-Glucose 6-phosphate + D-glucose  (cytoplasm)
   Genes: ERR2221280.contigs.RAST.CDS.760 or ERR2221280.contigs.RAST.CDS.1295 or ERR2221280.contigs.RAST.CDS.1707

16. aldose 1-epimerase (glucose), reversible, EC 5.1.3.3
   beta D-glucose <-> D-glucose  (cytoplasm)
   Genes: ERR2221280.contigs.RAST.CDS.1399

17. Hexokinase (D-Glucose:ATP), EC 2.7.1.1, 2.7.1.2
   ATP + D-glucose -> ADP + D-Glucose 6-phosphate + H+  (cytoplasm)
   Genes: ERR2221280.contigs.RAST.CDS.884

18. Enolase, EC 4.2.1.11
   D-Glycerate 2-phosphate <-> H2O + Phosphoenolpyruvate  (cytoplasm)
   Genes: ERR2221280.contigs.RAST.CDS.1590

19. Pyruvate Kinase, EC 2.7.1.40
   ADP + H+ + Phosphoenolpyruvate -> ATP + Pyruvate  (cytoplasm)
   Genes: ERR2221280.contigs.RAST.CDS.1131

20. L-Lactate Dehydrogenase, EC 1.1.1.27
   L-lactate + NAD+ <-> H+ + NADH + Pyruvate  (cytoplasm)
   Genes: ERR2221280.contigs.RAST.CDS.96 or ERR2221280.contigs.RAST.CDS.571 or ERR2221280.contigs.RAST.CDS.656

21. fructose-1-phosphate kinase, EC 2.7.1.56
   ATP + D-Fructose 1-phosphate -> ADP + D-Fructose 1,6-bisphosphate + H+  (cytoplasm)
   Genes: unknown gene and ERR2221280.contigs.RAST.CDS.854

22. glucose-1-phosphate adenylyltransferase, EC 2.7.7.27
   ATP + D-Glucose 1-phosphate + H+ -> ADP alpha-D-glucoside(2-) + Diphosphate  (cytoplasm)
   Genes: ERR2221280.contigs.RAST.CDS.272 and ERR2221280.contigs.RAST.CDS.273

23. ATPD-glucose 6-phosphotransferase, EC 2.7.1.1
   ATP + beta D-glucose -> ADP + beta-D-glucose 6-phosphate + H+  (cytoplasm)
   Genes: ERR2221280.contigs.RAST.CDS.884

24. pyruvate dehydrogenase (dihydrolipoamide) reversible, EC 2.3.1.12
   S-Acetyldihydrolipoamide + CoA <-> Acetyl-CoA + dihydrolipoamide  (cytoplasm)
   Genes: ERR2221280.contigs.RAST.CDS.1794

25. pyruvate dehydrogenase (dihydrolipoamide dehydrogenase), EC 1.8.1.4
   dihydrolipoamide + NAD+ -> H+ + lipoamide + NADH  (cytoplasm)
   Genes: ERR2221280.contigs.RAST.CDS.1793 or ERR2221280.contigs.RAST.CDS.1306

26. Phosphofructokinase, EC 2.7.1.11
   ATP + D-Tagatose 6-phosphate -> ADP + H+ + D-Tagatose 1,6-biphosphate  (cytoplasm)
   Genes: (ERR2221280.contigs.RAST.CDS.854 and unknown gene) or ERR2221280.contigs.RAST.CDS.1132

27. Phosphoglycerate Mutase, EC 5.4.2.1, 5.4.2.11, 5.4.2.12
   D-Glycerate 2-phosphate <-> 3-Phospho-D-glycerate  (cytoplasm)
   Genes: ERR2221280.contigs.RAST.CDS.965 or ERR2221280.contigs.RAST.CDS.1396 or ERR2221280.contigs.RAST.CDS.1408 or ERR2221280.contigs.RAST.CDS.1379